Organism: Paramesorhizobium deserti. Proteins placed by automatic annotation (unreviewed entries).

Sub-pathway: xanthine from guanine
Step 1 of 1: guanine deaminase (EC 3.5.4.3). Genes: ATN84_04960 (A0A135I0V8)
  guanine + H2O + H(+) = xanthine + NH4(+) [RHEA:14665]

Pathway: guanine degradation (purine metabolism) in Paramesorhizobium deserti.
